Organism: Rattus norvegicus (translated from human by orthology)

Regulation collected from pathway and interaction resources:
Binding partners, no direction known: Rab6a [HPRD, HuRI, IntAct, SPIKE; PMID 16189514, 25416956]

Target: A0A8I6GBA9
Identifier: A0A8I6GBA9